(R)-pantothenate biosynthesis in Phanerochaete carnosa HHB-10118-sp

Class: Cofactor biosynthesis. Proteins placed by automatic annotation (unreviewed entries).

Sub-pathway: (R)-pantoate from 3-methyl-2-oxobutanoate
Step 1 of 2: 3-methyl-2-oxobutanoate hydroxymethyltransferase (EC 2.1.2.11). Genes: PHACADRAFT_260006 (K5W3S2)
  (6R)-5,10-methylene-5,6,7,8-tetrahydrofolate + 3-methyl-2-oxobutanoate + H2O = 2-dehydropantoate + (6S)-5,6,7,8-tetrahydrofolate [RHEA:11824]

Sub-pathway: (R)-pantothenate from (R)-pantoate and beta-alanine
Step 1 of 1: pantoate--beta-alanine ligase (AMP-forming) (EC 6.3.2.1). Genes: PHACADRAFT_188161 (K5ULQ8)
  (R)-pantoate + beta-alanine + ATP = (R)-pantothenate + AMP + diphosphate + H(+) [RHEA:10912]
